Purine nucleoside salvage in Lineolata rhizophorae

Class: Purine metabolism. Proteins placed by automatic annotation (unreviewed entries).

Member: purine-nucleoside phosphorylase (EC 2.4.2.1). Genes: BDY21DRAFT_345000 (A0A6A6P016)
  a purine D-ribonucleoside + phosphate = a purine nucleobase + alpha-D-ribose 1-phosphate [RHEA:19805]
